# Col2a1
Organism: Rattus norvegicus
Protein name: Collagen alpha-1(II) chain

Receptors in cell-cell communication lists:
- Ddr1 (Epithelial discoidin domain-containing receptor 1): listed by ConnectomeDB2025; inferred from the human pair; PMID 9659900
- Ddr2: listed by ConnectomeDB2025; inferred from the human pair; PMID 15544808, 17703188, 9659900
- Itga1 (Integrin alpha-1): listed by ConnectomeDB2025; inferred from the human pair; PMID 16043429
- Itga10: listed by ConnectomeDB2025; inferred from the human pair; PMID 9685391
- Itga2: listed by ConnectomeDB2025; inferred from the human pair; PMID 10713152, 16043429, 7520045, 7688313
- Itgb1 (Integrin beta-1): listed by ConnectomeDB2025; inferred from the human pair; PMID 30854241, 7520045, 9685391
- Oscar: listed by ConnectomeDB2025; inferred from the human pair; PMID 21841309